Target: Hsd17b1
Organism: Rattus norvegicus (translated from human by orthology)
Evidence: text mining, prediction, high-throughput screens or automatic expansion of pathway diagrams; not curated as such by hand
Identifier: P51657
Protein name: Estradiol 17-beta-dehydrogenase 1

Text-mined or predicted regulation:
- Nr4a1 (Nuclear receptor subfamily 4 group A member 1) induces transcription of Hsd17b1 [ExTRI; PMID 10973968, 11719525]
- A0A0G2JSI8 induces transcription of Hsd17b1 [ExTRI, RegNetwork, TRED, DoRothEA confidence D; PMID 15142992]
- Bcl6 induces transcription of Hsd17b1 [ExTRI; PMID 22530049]
- Jund (Transcription factor JunD) induces transcription of Hsd17b1 [ExTRI; PMID 11719525]
- Stat5b induces transcription of Hsd17b1 [ExTRI; PMID 17255200]
- Transcription factors without a cited paper, each regulates transcription of Hsd17b1: A0A8I5ZMQ8, E2f4, Egr1, Ets1, Hnf4a, Tfap2c [PAZAR, DoRothEA confidence D]; Rara [RegNetwork, TRED, DoRothEA confidence D]